Organism: Setaria italica
Source: MapMan bin assignment (PLAZA 5.0)

Polyketide/acetate pathway (6):
Seita.9G233000, Seita.9G271700, Seita.5G320100, Seita.5G409600, Seita.7G030200, Seita.1G366300

Anthocyanidins (2):
Seita.5G237900, Seita.1G000700

Chalcones (4):
Seita.7G036600, Seita.5G287300, Seita.8G140200, Seita.7G036700

Flavanones (4):
Seita.3G108800, Seita.7G301600, Seita.8G013300, Seita.9G034700

Flavones (4):
Seita.7G210500, Seita.9G561500, Seita.9G561700, Seita.9G342600

Dihydroflavonols (2):
Seita.3G026900, Seita.9G242900

Flavonol glycosides (7):
Seita.6G191600 Seita.7G079000 Seita.6G165400 Seita.4G043100 Seita.7G264500 Seita.6G191500 Seita.1G304200

Aurones (5):
Seita.3G385800, Seita.4G215500, Seita.5G345800, Seita.6G036500, Seita.7G240500

Isoflavonoids (1):
Seita.4G216300

MapMan bin: Secondary metabolism > phenolics > flavonoid biosynthesis
Identifier: 9.2.2
Parent bin: Secondary metabolism > phenolics
Child terms with annotated genes: Secondary metabolism > phenolics > flavonoid biosynthesis > polyketide/acetate pathway (6); Secondary metabolism > phenolics > flavonoid biosynthesis > anthocyanidins (2); Secondary metabolism > phenolics > flavonoid biosynthesis > chalcones (4); Secondary metabolism > phenolics > flavonoid biosynthesis > flavanones (4); Secondary metabolism > phenolics > flavonoid biosynthesis > flavones (4); Secondary metabolism > phenolics > flavonoid biosynthesis > dihydroflavonols (2); Secondary metabolism > phenolics > flavonoid biosynthesis > flavonol glycosides (7); Secondary metabolism > phenolics > flavonoid biosynthesis > aurones (5); Secondary metabolism > phenolics > flavonoid biosynthesis > isoflavonoids (1)
